Organism: Pedobacter westerhofensis. Proteins placed by automatic annotation (unreviewed entries).

Sub-pathway: L-threonine from L-aspartate
Step 1 of 5: aspartate kinase (EC 2.7.2.4). Genes: SAMN06265348_102423 (A0A521BP34), SAMN06265348_107261 (A0A521E9D9)
  L-aspartate + ATP = 4-phospho-L-aspartate + ADP [RHEA:23776]
Step 1 of 5: aspartate kinase (EC 2.7.2.4); homoserine dehydrogenase (EC 1.1.1.3). Genes: SAMN06265348_103157 (A0A521C1Z6)
  L-aspartate + ATP = 4-phospho-L-aspartate + ADP [RHEA:23776]
  L-homoserine + NAD(+) = L-aspartate 4-semialdehyde + NADH + H(+) [RHEA:15757]
  L-homoserine + NADP(+) = L-aspartate 4-semialdehyde + NADPH + H(+) [RHEA:15761]
Step 2 of 5: aspartate-semialdehyde dehydrogenase (EC 1.2.1.11). Genes: asd (SAMN06265348_10328, A0A521BWA1)
  L-aspartate 4-semialdehyde + phosphate + NADP(+) = 4-phospho-L-aspartate + NADPH + H(+) [RHEA:24284]
Step 3 of 5: homoserine dehydrogenase (EC 1.1.1.3). Genes: SAMN06265348_1121 (A0A521FFT5)
  L-homoserine + NADP(+) = L-aspartate 4-semialdehyde + NADPH + H(+) [RHEA:15761]
Step 4 of 5: homoserine kinase (EC 2.7.1.39). Genes: thrB (SAMN06265348_103156, A0A521C1R7)
  L-homoserine + ATP = O-phospho-L-homoserine + ADP + H(+) [RHEA:13985]
Step 5 of 5: threonine synthase (EC 4.2.3.1). Genes: SAMN06265348_103155 (A0A521C1X2)
  O-phospho-L-homoserine + H2O = L-threonine + phosphate [RHEA:10840]

Pathway: L-threonine biosynthesis (amino-acid biosynthesis) in Pedobacter westerhofensis.
